A0A8I6A170
Organism: Rattus norvegicus (translated from human by orthology)
Identifier: A0A8I6A170

Regulation collected from pathway and interaction resources:
1. Creb1 (Cyclic AMP-responsive element-binding protein 1) activates A0A8I6A170 [SPIKE; PMID 20864035]
2. A0A0G2JSI8 regulates transcription of A0A8I6A170 [HTRIdb; PMID 20610535]